One subsystem of EMBL GEMs Rubrimonas cliftonensis DSM 15345, a genome-scale metabolic model of Rubrimonas cliftonensis DSM 15345: 3 reactions and 3 genes.
The model file names no subsystems; reactions are grouped by the subsystem or pathway that their identifiers have in BiGG, VMH, KEGG or MetaCyc, so a group may be only a fragment of its pathway.

1. HSDx, EC 1.1.1.3
   L-Homoserine + NAD+ ⇌ L-Aspartate 4-semialdehyde + H+ + NADH  (cytosol)
   Genes: WP_093247849.1

2. L-allo-Threonine Aldolase, EC 4.1.2.5
   L-Allo-threonine → Acetaldehyde + Glycine  (cytosol)
   Genes: WP_093248238.1 or WP_093249430.1

3. Threonine aldolase, EC 4.1.2.5
   L-Threonine → Acetaldehyde + Glycine  (cytosol)
   Genes: WP_093248238.1 or WP_093249430.1

Genes: WP_093247849.1, WP_093248238.1, WP_093249430.1

Subsystem: Glycine, serine, alanine, and threonine metabolism